MapMan bin: RNA processing > messenger ribonucleoparticle (mRNP) export > TREX-2 mRNP trafficking complex > scaffold component GANP/SAC3
Species: Arabidopsis thaliana
Database: MapMan bin assignment (PLAZA 5.0)
Identifier: 16.10.2.1
Parent bin: RNA processing > messenger ribonucleoparticle (mRNP) export > TREX-2 mRNP trafficking complex

Genes assigned to this bin (3):
- SAC3A (SAC3/GANP/Nin1/mts3/eIF-3 p25 family)
- SAC3B (SAC3/GANP/Nin1/mts3/eIF-3 p25 family)
- SAC3C (SAC3/GANP/Nin1/mts3/eIF-3 p25 family)
